# Kalax.0150s0046 targets

Organism: Kalanchoe marnieriana
Source: PlantRegMap
Method: promoter scan with the factor's binding motif, no further support

Genes with the motif in their promoter (668):
Kalax.0018s0172, Kalax.0275s0047, Kalax.0251s0029, Kalax.0002s0225, Kalax.0158s0050, Kalax.0064s0098, Kalax.0462s0039, Kalax.0333s0065, Kalax.1556s0005, Kalax.0247s0030, Kalax.0304s0048, Kalax.0718s0016, Kalax.0864s0014, Kalax.1703s0001, Kalax.0283s0034, Kalax.0394s0018, Kalax.0553s0012, Kalax.0098s0062, Kalax.0407s0046, Kalax.0399s0003, Kalax.0043s0054, Kalax.0001s0213, Kalax.0535s0025, Kalax.0543s0008, Kalax.0439s0040,
Kalax.1365s0002, Kalax.0028s0188, Kalax.1109s0004, Kalax.0168s0075, Kalax.0200s0039, Kalax.0745s0016, Kalax.0903s0002, Kalax.0055s0030, Kalax.0103s0017, Kalax.0302s0036, Kalax.1283s0001, Kalax.0039s0026, Kalax.0009s0293, Kalax.0414s0032, Kalax.0345s0056, Kalax.0038s0032, Kalax.0134s0049, Kalax.0952s0007, Kalax.0606s0002, Kalax.0722s0015, Kalax.0754s0004, Kalax.0002s0090, Kalax.0087s0017, Kalax.0158s0064, Kalax.0061s0152,
Kalax.0437s0052, Kalax.0690s0012, Kalax.0351s0031, Kalax.0674s0011, Kalax.0004s0326, Kalax.0005s0084, Kalax.0952s0012, Kalax.0282s0004, Kalax.0239s0046, Kalax.0204s0066, Kalax.0082s0020, Kalax.0005s0177, Kalax.0243s0052, Kalax.0020s0206, Kalax.1263s0008, Kalax.1196s0001, Kalax.0001s0257, Kalax.0959s0001, Kalax.0321s0011, Kalax.0224s0016, Kalax.1132s0002, Kalax.0050s0041, Kalax.1199s0007, Kalax.0449s0005, Kalax.0130s0057,
Kalax.0138s0071, Kalax.0009s0123, Kalax.0220s0004, Kalax.1198s0005, Kalax.0001s0006, Kalax.0337s0023, Kalax.0294s0002, Kalax.0262s0011, Kalax.0453s0009, Kalax.0134s0028, Kalax.0766s0003, Kalax.0351s0036, Kalax.0335s0009, Kalax.0015s0136, Kalax.0092s0076, Kalax.0244s0033, Kalax.0005s0163, Kalax.0044s0153, Kalax.0190s0029, Kalax.0073s0073, Kalax.0561s0010, Kalax.0471s0032, Kalax.0052s0102, Kalax.0368s0032, Kalax.0290s0007,
Kalax.0043s0047, Kalax.0451s0031, Kalax.0204s0020, Kalax.1148s0009, Kalax.0049s0065, Kalax.0606s0003, Kalax.0349s0028, Kalax.1188s0006, Kalax.0966s0006, Kalax.1449s0007, Kalax.0347s0034, Kalax.0016s0086, Kalax.0091s0005, Kalax.0295s0022, Kalax.0196s0013, Kalax.0485s0031, Kalax.0335s0018, Kalax.0468s0036, Kalax.0009s0164, Kalax.0085s0120, Kalax.0378s0013, Kalax.0964s0009, Kalax.0439s0009, Kalax.0357s0014, Kalax.0303s0049,
Kalax.0109s0044, Kalax.0555s0003, Kalax.0933s0004, Kalax.0863s0009, Kalax.0634s0014, Kalax.0311s0046, Kalax.0004s0100, Kalax.0672s0001, Kalax.0168s0057, Kalax.1418s0001, Kalax.0237s0047, Kalax.0024s0016, Kalax.0462s0031, Kalax.0338s0009, Kalax.0253s0011, Kalax.0044s0084, Kalax.1142s0010, Kalax.0517s0002, Kalax.0111s0006, Kalax.0111s0034, Kalax.0400s0003, Kalax.0048s0098, Kalax.0062s0084, Kalax.0182s0070, Kalax.0429s0001,
Kalax.0068s0057, Kalax.0567s0009, Kalax.0282s0032, Kalax.0088s0058, Kalax.1088s0003, Kalax.0034s0196, Kalax.1590s0001, Kalax.0013s0147, Kalax.0078s0046, Kalax.1137s0003, Kalax.0241s0058, Kalax.0046s0025, Kalax.0017s0120, Kalax.0555s0027, Kalax.0092s0012, Kalax.0254s0028, Kalax.0325s0007, Kalax.0391s0021, Kalax.0144s0004, Kalax.0647s0016, Kalax.0237s0046, Kalax.0608s0006, Kalax.0026s0156, Kalax.0004s0055, Kalax.0825s0003,
Kalax.0060s0083, Kalax.0017s0131, Kalax.0348s0032, Kalax.0655s0011, Kalax.0035s0097, Kalax.0998s0014, Kalax.0077s0092, Kalax.0020s0186, Kalax.0057s0139, Kalax.0226s0018, Kalax.1234s0005, Kalax.0855s0009, Kalax.0276s0008, Kalax.0275s0053, Kalax.0244s0004, Kalax.1714s0002, Kalax.0024s0132, Kalax.0125s0013, Kalax.0165s0060, Kalax.0015s0001, Kalax.0010s0254, Kalax.0254s0013, Kalax.0008s0082, Kalax.0109s0064, Kalax.1013s0002,
Kalax.0291s0001, Kalax.0022s0107, Kalax.0058s0056, Kalax.0260s0007, Kalax.0172s0012, Kalax.0420s0011, Kalax.0193s0054, Kalax.0236s0003, Kalax.0087s0008, Kalax.0508s0016, Kalax.0480s0022, Kalax.0630s0011, Kalax.0051s0060, Kalax.0575s0013, Kalax.0373s0001, Kalax.0537s0002, Kalax.0760s0003, Kalax.0450s0009, Kalax.0665s0002, Kalax.0114s0005, Kalax.0069s0028, Kalax.0132s0080, Kalax.0445s0023, Kalax.0097s0101, Kalax.0036s0130,
Kalax.0823s0005, Kalax.0978s0003, Kalax.0903s0001, Kalax.0803s0021, Kalax.0912s0008, Kalax.0081s0070, Kalax.0554s0022, Kalax.0131s0018, Kalax.0003s0174, Kalax.0809s0009, Kalax.0027s0129, Kalax.0394s0011, Kalax.0830s0004, Kalax.0274s0010, Kalax.0117s0056, Kalax.0128s0050, Kalax.0318s0031, Kalax.0226s0011, Kalax.0270s0051, Kalax.1004s0005, Kalax.0599s0014, Kalax.0982s0011, Kalax.0056s0008, Kalax.0367s0004, Kalax.0042s0001,
Kalax.0056s0121, Kalax.0012s0083, Kalax.0124s0007, Kalax.0255s0046, Kalax.0042s0028, Kalax.0417s0019, Kalax.0017s0068, Kalax.0257s0002, Kalax.0545s0032, Kalax.0119s0001, Kalax.0514s0005, Kalax.0282s0014, Kalax.0198s0003, Kalax.0299s0037, Kalax.0168s0051, Kalax.0122s0021, Kalax.0394s0024, Kalax.1095s0006, Kalax.0323s0029, Kalax.0197s0048, Kalax.0702s0012, Kalax.0063s0001, Kalax.0124s0018, Kalax.0735s0023, Kalax.0418s0018,
Kalax.0506s0006, Kalax.0001s0146, Kalax.0543s0025, Kalax.0463s0020, Kalax.0283s0043, Kalax.0142s0039, Kalax.0217s0073, Kalax.0773s0009, Kalax.1015s0010, Kalax.0310s0071, Kalax.0209s0020, Kalax.0752s0018, Kalax.0013s0145, Kalax.0123s0041, Kalax.0027s0136, Kalax.0479s0025, Kalax.0103s0074, Kalax.0065s0041, Kalax.0020s0074, Kalax.0398s0001, Kalax.1082s0011, Kalax.0345s0060, Kalax.0138s0015, Kalax.1132s0010, Kalax.0263s0008,
Kalax.0263s0009, Kalax.0117s0020, Kalax.1222s0002, Kalax.0017s0115, Kalax.0519s0027, Kalax.1073s0009, Kalax.0057s0119, Kalax.0124s0017, Kalax.0016s0199, Kalax.0023s0031, Kalax.0045s0112, Kalax.0019s0168, Kalax.0451s0024, Kalax.1059s0002, Kalax.0001s0126, Kalax.0179s0011, Kalax.0054s0115, Kalax.0118s0005, Kalax.0001s0124, Kalax.0313s0013, Kalax.0006s0079, Kalax.0461s0024, Kalax.0016s0067, Kalax.0476s0005, Kalax.0645s0014,
Kalax.0284s0040, Kalax.0820s0011, Kalax.0265s0035, Kalax.0309s0020, Kalax.0037s0127, Kalax.0439s0021, Kalax.0130s0002, Kalax.0038s0108, Kalax.0464s0003, Kalax.0283s0046, Kalax.1115s0004, Kalax.0061s0051, Kalax.0447s0016, Kalax.0432s0014, Kalax.0008s0093, Kalax.0313s0026, Kalax.0321s0021, Kalax.0532s0003, Kalax.0563s0008, Kalax.0004s0240, Kalax.0094s0050, Kalax.0364s0031, Kalax.0840s0006, Kalax.0428s0013, Kalax.1041s0013,
Kalax.0242s0035, Kalax.0600s0020, Kalax.1502s0002, Kalax.0952s0011, Kalax.0136s0092, Kalax.0379s0027, Kalax.0704s0003, Kalax.0391s0022, Kalax.0269s0002, Kalax.0043s0005, Kalax.0110s0033, Kalax.0336s0035, Kalax.0669s0035, Kalax.0244s0025, Kalax.0144s0012, Kalax.0375s0006, Kalax.0321s0034, Kalax.0251s0017, Kalax.0734s0001, Kalax.0336s0037, Kalax.0071s0052, Kalax.0486s0004, Kalax.0039s0016, Kalax.0304s0023, Kalax.0024s0017,
Kalax.0120s0017, Kalax.0017s0073, Kalax.1566s0003, Kalax.0457s0027, Kalax.0674s0010, Kalax.0042s0002, Kalax.0065s0064, Kalax.0034s0191, Kalax.0428s0012, Kalax.0050s0045, Kalax.0297s0007, Kalax.0016s0064, Kalax.0139s0055, Kalax.1250s0007, Kalax.0004s0132, Kalax.0186s0020, Kalax.1218s0001, Kalax.0178s0026, Kalax.0572s0010, Kalax.1365s0001, Kalax.0119s0003, Kalax.0137s0011, Kalax.1049s0008, Kalax.1312s0005, Kalax.1744s0001,
Kalax.0021s0135, Kalax.0544s0002, Kalax.1212s0005, Kalax.0094s0051, Kalax.0759s0018, Kalax.0855s0003, Kalax.0076s0040, Kalax.0533s0013, Kalax.0224s0048, Kalax.0244s0035, Kalax.0115s0018, Kalax.0136s0058, Kalax.0141s0063, Kalax.0234s0061, Kalax.0174s0033, Kalax.0004s0110, Kalax.1566s0002, Kalax.0462s0016, Kalax.0037s0094, Kalax.0026s0074, Kalax.0810s0011, Kalax.0048s0094, Kalax.0612s0006, Kalax.0564s0003, Kalax.0017s0137,
Kalax.0002s0160, Kalax.0430s0021, Kalax.0682s0020, Kalax.0112s0018, Kalax.0133s0060, Kalax.0054s0099, Kalax.0621s0033, Kalax.0017s0077, Kalax.0029s0102, Kalax.0284s0012, Kalax.0348s0007, Kalax.0070s0054, Kalax.0168s0017, Kalax.1071s0004, Kalax.0635s0013, Kalax.0537s0007, Kalax.0973s0002, Kalax.0199s0033, Kalax.0199s0029, Kalax.0428s0026, Kalax.0204s0041, Kalax.0150s0076, Kalax.0209s0040, Kalax.0022s0189, Kalax.0058s0014,
Kalax.1011s0002, Kalax.0028s0002, Kalax.0871s0014, Kalax.0627s0017, Kalax.0179s0021, Kalax.0027s0158, Kalax.1342s0003, Kalax.0042s0128, Kalax.0256s0049, Kalax.0092s0091, Kalax.0492s0011, Kalax.0013s0269, Kalax.0007s0015, Kalax.0546s0017, Kalax.0544s0010, Kalax.0040s0117, Kalax.1219s0010, Kalax.0056s0007, Kalax.0029s0112, Kalax.0001s0098, Kalax.0395s0036, Kalax.0018s0156, Kalax.0572s0011, Kalax.0002s0079, Kalax.0579s0020,
Kalax.0197s0028, Kalax.1081s0012, Kalax.0721s0003, Kalax.0113s0010, Kalax.0123s0014, Kalax.0364s0013, Kalax.0531s0010, Kalax.0243s0028, Kalax.0043s0004, Kalax.0064s0001, Kalax.0915s0009, Kalax.0039s0117, Kalax.0278s0030, Kalax.1319s0009, Kalax.0304s0025, Kalax.0016s0214, Kalax.0116s0046, Kalax.0310s0072, Kalax.0938s0006, Kalax.0817s0016, Kalax.0447s0024, Kalax.0018s0013, Kalax.0428s0015, Kalax.0292s0032, Kalax.0132s0045,
Kalax.0421s0022, Kalax.0168s0026, Kalax.0029s0039, Kalax.0170s0001, Kalax.0788s0003, Kalax.0060s0063, Kalax.0395s0035, Kalax.0001s0221, Kalax.0305s0033, Kalax.0010s0194, Kalax.0643s0005, Kalax.0058s0119, Kalax.0289s0029, Kalax.0117s0105, Kalax.0014s0119, Kalax.0327s0024, Kalax.0755s0013, Kalax.0004s0096, Kalax.0082s0008, Kalax.0790s0010, Kalax.0047s0090, Kalax.0449s0019, Kalax.0157s0059, Kalax.0871s0013, Kalax.0244s0045,
Kalax.0229s0065, Kalax.0118s0069, Kalax.0533s0012, Kalax.1426s0007, Kalax.0066s0041, Kalax.0161s0054, Kalax.0207s0008, Kalax.0237s0005, Kalax.0062s0047, Kalax.0232s0045, Kalax.0108s0069, Kalax.1626s0002, Kalax.0457s0030, Kalax.0307s0042, Kalax.0299s0011, Kalax.0691s0011, Kalax.0057s0006, Kalax.0140s0085, Kalax.0021s0142, Kalax.0213s0013, Kalax.0026s0139, Kalax.0037s0110, Kalax.0006s0145, Kalax.0109s0071, Kalax.0131s0019,
Kalax.0685s0005, Kalax.0136s0125, Kalax.0032s0078, Kalax.1133s0008, Kalax.0016s0133, Kalax.0034s0025, Kalax.1081s0015, Kalax.0484s0005, Kalax.0545s0033, Kalax.0963s0010, Kalax.0115s0030, Kalax.1530s0002, Kalax.0009s0286, Kalax.0027s0028, Kalax.0202s0016, Kalax.0696s0011, Kalax.0317s0021, Kalax.0011s0197, Kalax.0138s0056, Kalax.0257s0028, Kalax.0394s0017, Kalax.0083s0055, Kalax.0492s0019, Kalax.0027s0155, Kalax.1608s0001,
Kalax.0010s0276, Kalax.0225s0008, Kalax.0803s0010, Kalax.0163s0052, Kalax.0112s0002, Kalax.0104s0068, Kalax.0430s0023, Kalax.0469s0016, Kalax.1351s0009, Kalax.1118s0007, Kalax.0810s0015, Kalax.0031s0056, Kalax.0141s0070, Kalax.0310s0054, Kalax.0097s0100, Kalax.1270s0001, Kalax.0002s0072, Kalax.0360s0058, Kalax.0017s0114, Kalax.2270s0001, Kalax.0245s0003, Kalax.0010s0111, Kalax.0300s0045, Kalax.0047s0105, Kalax.0087s0016,
Kalax.0048s0038, Kalax.0289s0028, Kalax.0600s0004, Kalax.0041s0001, Kalax.1142s0004, Kalax.0043s0049, Kalax.0029s0103, Kalax.0001s0116, Kalax.1691s0001, Kalax.2891s0001, Kalax.0704s0004, Kalax.0004s0245, Kalax.0102s0035, Kalax.0102s0006, Kalax.0837s0003, Kalax.1111s0010, Kalax.0526s0008, Kalax.0012s0031, Kalax.0276s0045, Kalax.1232s0002, Kalax.0204s0067, Kalax.0228s0032, Kalax.0039s0039, Kalax.0018s0166, Kalax.0820s0014,
Kalax.0105s0046, Kalax.0352s0057, Kalax.1079s0006, Kalax.0896s0014, Kalax.1273s0001, Kalax.0746s0017, Kalax.0560s0017, Kalax.1374s0005, Kalax.1026s0008, Kalax.0050s0085, Kalax.0111s0020, Kalax.0071s0021, Kalax.2064s0001, Kalax.0881s0003, Kalax.0362s0007, Kalax.0003s0099, Kalax.0110s0048, Kalax.0351s0032, Kalax.0045s0118, Kalax.1791s0001, Kalax.0074s0069, Kalax.0623s0017, Kalax.0892s0003, Kalax.0916s0004, Kalax.1569s0002,
Kalax.0082s0067, Kalax.0003s0173, Kalax.0008s0176, Kalax.1847s0001, Kalax.0124s0028, Kalax.1432s0002, Kalax.0409s0006, Kalax.1308s0006, Kalax.0022s0209, Kalax.0747s0012, Kalax.0292s0048, Kalax.0973s0001, Kalax.0239s0065, Kalax.0428s0006, Kalax.0172s0036, Kalax.0203s0034, Kalax.0884s0005, Kalax.0348s0033
